Carbohydrate-active enzymes of one genome, by CAZy family (locus or protein name [GenBank protein]).
Glycoside Hydrolases (GH) in 7 proteins; GlycosylTransferases (GT) in 14 proteins; Carbohydrate Esterases (CE) in 1 proteins; Carbohydrate-Binding Modules (CBM) in 3 proteins

GH3
  KUK_0402 [CCG17715.1]
GH23+CBM50+CBM50
  KUK_0298 (MltD) [CCG17614.1]
GH31
  KUK_0736 [CCG18042.1]
GH102
  KUK_1204 [CCG18501.1]
GH103
  KUK_0003 [CCG17324.1]
GHnc
  KUK_0699 [CCG18006.1]
  KUK_0657 [CCG17964.1]
GT1
  KUK_0489 [CCG17800.1]
GT4
  KUK_0145 [CCG17464.1]
  KUK_0141 [CCG17460.1]
  KUK_0137 [CCG17456.1]
GT9
  KUK_0991 (WaaF) [CCG18288.1]
  KUK_0689 (RfaF) [CCG17996.1]
  KUK_1062 (WaaC) [CCG18359.1]
GT19
  KUK_0645 (LpxB) [CCG17952.1]
GT28
  KUK_0724 (MurG) (fragment) [CCG18030.1]
GT30
  KUK_1063 (WaaA) [CCG18360.1]
GT51
  KUK_0798 [CCG18101.1]
GT119
  KUK_0372 (FtsW) [CCG17686.1]
  KUK_0718 (MrdB) [CCG18024.1]
GT121
  KUK_1366 [CCG18658.1]
CE11
  KUK_0730 (LpxC) [CCG18036.1]
CBM50
  KUK_0950 [CCG18248.1]
  KUK_1270 [CCG18566.1]

The entry described above is Taylorella equigenitalis 14/56.